Menaquinone biosynthesis in Pseudoprevotella muciniphila

Class: Quinol/quinone metabolism. Proteins placed by automatic annotation (unreviewed entries).

Sub-pathway: menaquinol from 1,4-dihydroxy-2-naphthoate
Step 1 of 2: 1,4-dihydroxy-2-naphthoate polyprenyltransferase (EC 2.5.1.74). Genes: menA (C7Y71_005820, A0A5P8E698)
  an all-trans-polyprenyl diphosphate + 1,4-dihydroxy-2-naphthoate + H(+) = a 2-demethylmenaquinol + CO2 + diphosphate [RHEA:26478]
Step 2 of 2: demethylmenaquinone methyltransferase (EC 2.1.1.163). Genes: ubiE (C7Y71_011005, A0A5P8E967)
  a 2-demethylmenaquinol + S-adenosyl-L-methionine = a menaquinol + S-adenosyl-L-homocysteine + H(+) [RHEA:42640]

Not placed at a step:
Member: 1,4-dihydroxy-2-naphthoyl-CoA synthase (EC 4.1.3.36). Genes: menB (C7Y71_001885, A0A5P8E4I1)
  2-succinylbenzoyl-CoA + H(+) = 1,4-dihydroxy-2-naphthoyl-CoA + H2O [RHEA:26562]
